L-tryptophan degradation via kynurenine pathway in Acanthamoeba castellanii str. Neff

Class: Amino-acid degradation. Proteins placed by automatic annotation (unreviewed entries).

Sub-pathway: L-kynurenine from L-tryptophan
Step 1 of 2: tryptophan 2,3-dioxygenase (EC 1.13.11.11). Genes: ACA1_232500 (L8H059)
  L-tryptophan + O2 = N-formyl-L-kynurenine [RHEA:24536]
